Photosynthesis > calvin cycle > ribulose-1,5-bisphosphat carboxylase/oxygenase (RuBisCo) activity > RuBisCo heterodimer
Lotus japonicus, MapMan bin assignment (MapMan store resource 543)

Identifier: 1.2.1.1
Parent bin: Photosynthesis > calvin cycle > ribulose-1,5-bisphosphat carboxylase/oxygenase (RuBisCo) activity
Child terms with annotated genes: Photosynthesis > calvin cycle > ribulose-1,5-bisphosphat carboxylase/oxygenase (RuBisCo) activity > RuBisCo heterodimer > large subunit (1); Photosynthesis > calvin cycle > ribulose-1,5-bisphosphat carboxylase/oxygenase (RuBisCo) activity > RuBisCo heterodimer > small subunit (2)

Photosynthesis > calvin cycle > ribulose-1,5-bisphosphat carboxylase/oxygenase (RuBisCo) activity > RuBisCo heterodimer > large subunit (1):
rbcL

Photosynthesis > calvin cycle > ribulose-1,5-bisphosphat carboxylase/oxygenase (RuBisCo) activity > RuBisCo heterodimer > small subunit (2):
lotjagi4g1v0302300 lotjagi2g1v0052900
